Ligand: NPFF
Organism: Bos taurus
Protein name: Pro-FMRFamide-related neuropeptide FF

Receptors in cell-cell communication lists:
- MAS1: listed by ConnectomeDB2025; inferred from the human pair; PMID 25068582
- NPFFR1: listed by ConnectomeDB2025; inferred from the human pair; PMID 11024015, 11481330, 12242085, 17011599
- NPFFR2: listed by ConnectomeDB2025; inferred from the human pair; PMID 10851242, 11024015, 11481330, 12609745